1,6-anhydro-N-acetylmuramate degradation in Eremococcus coleocola ACS-139-V-Col8

Class: Amino-sugar metabolism. Proteins placed by automatic annotation (unreviewed entries).

Member: anhydro-N-acetylmuramic acid kinase (EC 2.7.1.170). Genes: anmK (HMPREF9257_0743, E4KR30)
  1,6-anhydro-N-acetyl-beta-muramate + ATP + H2O = N-acetyl-D-muramate 6-phosphate + ADP + H(+) [RHEA:24952]
